EMBL GEMs Nocardia pseudobrasiliensis NBRC 108224: Glycolysis
Organism: Nocardia pseudobrasiliensis NBRC 108224
3 reactions and 1 gene.
The model file names no subsystems; reactions are grouped by the subsystem or pathway that their identifiers have in BiGG, VMH, KEGG or MetaCyc, so a group may be only a fragment of its pathway.

- ATP + 2 H+ + 2-Dehydro-D-gluconate => ADP + 6-Phospho-2-dehydro-D-gluconate in the cytosol. Dehydrogluconokinase (EC 2.7.1.13), encoded by WP_082875709.1.
- Nicotinamide adenine dinucleotide phosphate - reduced + 6-Phospho-2-dehydro-D-gluconate <=> 6-Phospho-D-gluconate + 2 H+ + Nicotinamide adenine dinucleotide phosphate in the cytosol. Phosphogluconate 2 dehydrogenase (EC 1.1.1.43), no gene assigned.
- Flavin adenine dinucleotide oxidized [cytosol] + D-Gluconate [periplasm] <=> Flavin adenine dinucleotide reduced [cytosol] + 2-Dehydro-D-gluconate [periplasm]. GADktpp (EC 1.1.99.3), no gene assigned.